MapMan bin: Multi-process regulation > Rop-GTPase regulatory system > ROP GTPase effector activities > GTPase effector (RIC)
Species: Sequoiadendron giganteum
Database: MapMan bin assignment (PLAZA 5.0)
Identifier: 27.4.5.2
Parent bin: Multi-process regulation > Rop-GTPase regulatory system > ROP GTPase effector activities

Genes assigned to this bin (1):
- SEGI_31526
